Tyrosine metabolism - Pseudomonas mandelii
KEGG pathway pman00350
Organism: Pseudomonas mandelii (Prokaryotes > Bacteria > other Gammaproteobacteria > Pseudomonas)
Derived from the reference map by orthology, which does not show that the pathway is active here.
Class: Metabolism > Amino acid metabolism

[Tyrosine degradation, tyrosine => homogentisate (module M00044, complete in this genome)]
1. L-Tyrosine <=> 3-(4-Hydroxyphenyl)pyruvate. L-Tyrosine + 2-Oxoglutarate <=> 3-(4-Hydroxyphenyl)pyruvate + L-Glutamate (R00734, EC 2.6.1.1, 2.6.1.57, 2.6.1.9). Catalysed by aspartate aminotransferase: OU5_5114; histidinol-phosphate aminotransferase: hisC2 (OU5_1717), hisC1 (OU5_2533); aromatic-amino-acid transaminase: OU5_5612.
2. 3-(4-Hydroxyphenyl)pyruvate => Homogentisate. 3-(4-Hydroxyphenyl)pyruvate + Oxygen <=> Homogentisate + CO2 (R02521, EC 1.13.11.27). Catalysed by 4-hydroxyphenylpyruvate dioxygenase: hpd (OU5_0193).
3. Homogentisate => 4-Maleylacetoacetate. Homogentisate + Oxygen <=> 4-Maleylacetoacetate (R02519, EC 1.13.11.5). Catalysed by homogentisate 1,2-dioxygenase: hmgA (OU5_2490).
4. 4-Maleylacetoacetate <=> 4-Fumarylacetoacetate (R03181, EC 5.2.1.2). Catalysed by maleylacetoacetate isomerase: OU5_2488.
5. 4-Fumarylacetoacetate => Acetoacetate + Fumarate. Acetoacetate + Fumarate <=> 4-Fumarylacetoacetate + H2O (R01364, EC 3.7.1.2). Catalysed by fumarylacetoacetase: OU5_2489.

[Further reactions]
5-Carboxymethyl-2-hydroxymuconate <=> 5-Carboxy-2-oxohept-3-enedioate (R04379, EC 5.3.3.10). Catalysed by 5-carboxymethyl-2-hydroxymuconate isomerase: OU5_1966.
3,4-Dihydroxyphenylacetaldehyde => 3,4-Dihydroxyphenylacetate. 3,4-Dihydroxyphenylacetaldehyde + NAD+ + H2O <=> 3,4-Dihydroxyphenylacetate + NADH + H+ (R03300, EC 1.2.1.39). Catalysed by phenylacetaldehyde dehydrogenase: OU5_1442.
Tyramine => 4-Hydroxyphenylacetaldehyde. Tyramine + H2O + Oxygen <=> 4-Hydroxyphenylacetaldehyde + Ammonia + Hydrogen peroxide (R02382, EC 1.4.3.4). Catalysed by monoamine oxidase: OU5_3891.
4-Hydroxyphenylacetaldehyde <=> 4-Hydroxyphenylacetate. 4-Hydroxyphenylacetaldehyde + NAD+ + H2O <=> 4-Hydroxyphenylacetate + NADH + H+ (R02695, EC 1.2.1.39). Catalysed by phenylacetaldehyde dehydrogenase: OU5_1442.
2,4-Dihydroxyhept-2-enedioate => Succinate semialdehyde. Succinate semialdehyde + Pyruvate <=> 2,4-Dihydroxyhept-2-enedioate (R01647, EC 4.1.2.52). Catalysed by 4-hydroxy-2-oxoheptanedioate aldolase: hpaI (OU5_5644), OU5_P0049.
Succinate semialdehyde => Succinate. Succinate semialdehyde + NAD+ + H2O <=> Succinate + NADH + H+ (R00713, EC 1.2.1.16). Catalysed by succinate-semialdehyde dehydrogenase / glutarate-semialdehyde dehydrogenase: OU5_3276, OU5_6015.
Succinate semialdehyde => Succinate. Succinate semialdehyde + NADP+ + H2O <=> Succinate + NADPH + H+ (R00714, EC 1.2.1.16, 1.2.1.79). Catalysed by succinate-semialdehyde dehydrogenase / glutarate-semialdehyde dehydrogenase: OU5_3276, OU5_6015.
Dopamine => 3,4-Dihydroxyphenylacetaldehyde. Dopamine + H2O + Oxygen <=> 3,4-Dihydroxyphenylacetaldehyde + Ammonia + Hydrogen peroxide (R04300, EC 1.4.3.4). Catalysed by monoamine oxidase: OU5_3891.
3-Methoxytyramine => 3-Methoxy-4-hydroxyphenylacetaldehyde. 3-Methoxytyramine + H2O + Oxygen <=> 3-Methoxy-4-hydroxyphenylacetaldehyde + Hydrogen peroxide + Ammonia (R04890, EC 1.4.3.4). Catalysed by monoamine oxidase: OU5_3891.
L-Noradrenaline => 3,4-Dihydroxymandelaldehyde. L-Noradrenaline + H2O + Oxygen <=> 3,4-Dihydroxymandelaldehyde + Ammonia + Hydrogen peroxide (R02532, EC 1.4.3.4). Catalysed by monoamine oxidase: OU5_3891.
L-Normetanephrine => 3-Methoxy-4-hydroxyphenylglycolaldehyde. L-Normetanephrine + H2O + Oxygen <=> 3-Methoxy-4-hydroxyphenylglycolaldehyde + Ammonia + Hydrogen peroxide (R04893, EC 1.4.3.4). Catalysed by monoamine oxidase: OU5_3891.
L-Adrenaline => 3,4-Dihydroxymandelaldehyde. L-Adrenaline + H2O + Oxygen <=> 3,4-Dihydroxymandelaldehyde + Methylamine + Hydrogen peroxide (R02919, EC 1.4.3.4). Catalysed by monoamine oxidase: OU5_3891.
L-Metanephrine => 3-Methoxy-4-hydroxyphenylglycolaldehyde. L-Metanephrine + H2O + Oxygen <=> 3-Methoxy-4-hydroxyphenylglycolaldehyde + Hydrogen peroxide + Methylamine (R04894, EC 1.4.3.4). Catalysed by monoamine oxidase: OU5_3891.
3,4-Dihydroxyphenylethyleneglycol <=> 3,4-Dihydroxymandelaldehyde. 3,4-Dihydroxyphenylethyleneglycol + NAD+ <=> 3,4-Dihydroxymandelaldehyde + NADH + H+ (R04880, EC 1.1.1.1). Catalysed by S-(hydroxymethyl)glutathione dehydrogenase / alcohol dehydrogenase: adhC (OU5_2273); alcohol dehydrogenase, propanol-preferring: OU5_0941; alcohol dehydrogenase: OU5_2107.

[Compounds on the reference map, across all species]
Pyruvate; Succinate; L-Tyrosine; Fumarate; Phenol; Acetoacetate; Succinate semialdehyde; 3,4-Dihydroxy-L-phenylalanine; Tyramine; Hydroquinone; Homogentisate; L-Noradrenaline; 2,5-Dihydroxybenzoate; 4-Hydroxyphenylacetate; L-Adrenaline; 4-Coumarate; Dopaquinone; 4-Maleylacetoacetate; 3,5-Diiodo-L-tyrosine; 4-Fumarylacetoacetate; 3,4-Dihydroxyphenylacetate; 3-(4-Hydroxyphenyl)pyruvate; Maleic acid; L-Dopachrome; Thyroxine; Rosmarinate; Maleylpyruvate; N-Methyltyramine; Triiodothyronine; 3-Fumarylpyruvate; 3-Iodo-L-tyrosine; 2-Oxohept-3-enedioate; 4-Chlorophenylacetate; Dopamine; 4-Hydroxyphenylacetaldehyde; (R)-3-(4-Hydroxyphenyl)lactate; 3,4-Dihydroxyphenylacetaldehyde; 3-(3,4-Dihydroxyphenyl)pyruvate; 5-Carboxy-2-oxohept-3-enedioate; 5,6-Dihydroxyindole-2-carboxylate; 5-Carboxymethyl-2-hydroxymuconate; 3-Amino-3-(4-hydroxyphenyl)propanoate; 2-Hydroxy-5-carboxymethylmuconate semialdehyde; 4-(L-Alanin-3-yl)-2-hydroxy-cis,cis-muconate 6-semialdehyde; 5-(L-Alanin-3-yl)-2-hydroxy-cis,cis-muconate 6-semialdehyde; 4-Hydroxyphenylacetyl-CoA; 2-Hydroxy-3-(4-hydroxyphenyl)propenoate; 3,4-Dihydroxyphenylethyleneglycol; 3,4-Dihydroxymandelaldehyde; 5,6-Dihydroxyindole; Indole-5,6-quinone; 3,4-Dihydroxymandelate; 3-Methoxy-4-hydroxyphenylacetaldehyde; Homovanillate; 3-Methoxy-4-hydroxyphenylglycolaldehyde; 3-Methoxy-4-hydroxymandelate; Gentisate aldehyde; 3-Methoxytyramine; L-Metanephrine; L-Normetanephrine; 3-Hydroxyphenylacetate; 3-Methoxy-4-hydroxyphenylethyleneglycol; 4-Hydroxyphenylacetylglutamic acid; p-Hydroxyphenylacetylglycine; 2-Hydroxyhepta-2,4-dienedioate; 2-Carboxy-2,3-dihydro-5,6-dihydroxyindole; 4-Hydroxyphenylethanol; Salidroside; Stizolobate; Stizolobinate; Hordenine; 2,4-Dihydroxyhept-2-enedioate; 3,4-Dihydroxyphenylpropanoate; Cysteinyldopa; Phaeomelanin; Eumelanin; 5,6-Indolequinone-2-carboxylic acid; (R)-3-(3,4-Dihydroxyphenyl)lactate; Atromentin

[Modules complete in this genome]
Tyrosine degradation, tyrosine => homogentisate (M00044)

[Related pathways]
Citrate cycle (TCA cycle); Phenylalanine metabolism; Phenylalanine, tyrosine and tryptophan biosynthesis; Pyruvate metabolism; Butanoate metabolism
